Tetrahydrofolate interconversion in Vibrio inusitatus NBRC 102082

Class: One-carbon metabolism. Proteins placed by automatic annotation (unreviewed entries).

Member: glycine hydroxymethyltransferase (EC 2.1.2.1). Genes: glyA (VIN01S_19860, A0A4Y3HWV6)
  (6R)-5,10-methylene-5,6,7,8-tetrahydrofolate + glycine + H2O = (6S)-5,6,7,8-tetrahydrofolate + L-serine [RHEA:15481]
Member: methylenetetrahydrofolate reductase (NADH) (EC 1.5.1.54); methylenetetrahydrofolate reductase [NAD(P)H] (EC 1.5.1.20). Genes: VIN01S_21370 (A0A4Y3HVY4)
  (6S)-5-methyl-5,6,7,8-tetrahydrofolate + NAD(+) = (6R)-5,10-methylene-5,6,7,8-tetrahydrofolate + NADH + H(+) [RHEA:19821]
Member: formate--tetrahydrofolate ligase (EC 6.3.4.3). Genes: fhs (VIN01S_26900, A0A4Y3HXN5)
  (6S)-5,6,7,8-tetrahydrofolate + formate + ATP = (6R)-10-formyltetrahydrofolate + ADP + phosphate [RHEA:20221]
Member: methenyltetrahydrofolate cyclohydrolase (EC 3.5.4.9); methylenetetrahydrofolate dehydrogenase (NADP(+)) (EC 1.5.1.5). Genes: folD (VIN01S_03160, A0A4Y3HRW5)
  (6R)-5,10-methenyltetrahydrofolate + H2O = (6R)-10-formyltetrahydrofolate + H(+) [RHEA:23700]
  (6R)-5,10-methylene-5,6,7,8-tetrahydrofolate + NADP(+) = (6R)-5,10-methenyltetrahydrofolate + NADPH [RHEA:22812]
